Organism: Fonsecaea erecta. Proteins placed by automatic annotation (unreviewed entries).

Sub-pathway: acetyl-CoA from acetate
Step 1 of 2: acetate kinase (EC 2.7.2.1). Genes: AYL99_03692 (A0A178ZNV0)
  acetate + ATP = acetyl phosphate + ADP [RHEA:11352]

Pathway: acetyl-CoA biosynthesis (metabolic intermediate biosynthesis) in Fonsecaea erecta.
